Path2Models BMID000000140835: Inositol phosphate metabolism
Organism: Zea mays
23 reactions and 33 genes.
The model assigns no subsystems; reactions are grouped by the KEGG pathway of their KEGG reaction, so a group may be only a fragment of its pathway. Arrows are two-way because the pipeline did not curate directions.

reaction | equation | compartment | EC | gene rule | PMID
D-glyceraldehyde-3-phosphate aldose-ketose-isomerase | glycerone phosphate <=> D-glyceraldehyde 3-phosphate | intracellular | 5.3.1.1 | LOC100191222 or LOC100193000 or LOC100194114 or LOC100272481 or LOC100280823 or LOC100191222 | -
myo-Inositol:oxygen oxidoreductase | H(+) + H2O + D-glucopyranuronate <=> myo-inositol + dioxygen | intracellular | 1.13.99.1 | LOC100273421 | -
1D-myo-Inositol 4-phosphate phosphohydrolase | H2O + 1D-myo-inositol 4-phosphate(2-) <=> myo-inositol + phosphate | intracellular | 3.1.3.25 | LOC100283131 or LOC100384405 | -
1D-myo-Inositol 3-phosphate phosphohydrolase | H2O + 1D-myo-inositol 3-phosphate(2-) <=> myo-inositol + phosphate | intracellular | 3.1.3.25 | LOC100283131 or LOC100384405 | -
1D-myo-Inositol 1-phosphate phosphohydrolase | H2O + 1D-myo-inositol 1-phosphate(2-) <=> myo-inositol + phosphate | intracellular | 3.1.3.25 | LOC100283131 or LOC100384405 | -
CDP-diacylglycerol:myo-inositol 3-phosphatidyltransferase | H(+) + CMP + a 1-phosphatidyl-1D-myo-inositol <=> myo-inositol + a CDP-diacylglycerol | intracellular | 2.7.8.11 | LOC100136826 or LOC542548 | -
ATP:1D-myo-inositol-1,3,4-trisphosphate 5-phosphotransferase | H(+) + 1D-myo-inositol 1,3,4,5-tetrakisphosphate(8-) + ADP <=> ATP + 1D-myo-inositol 1,3,4-trisphosphate(6-) | intracellular | 2.7.1.134, 2.7.1.159 | LOC100194132 or LOC100282774 or LOC100282992 or LOC100194132 or LOC732818 | -
ATP:1D-myo-inositol-1,3,4-trisphosphate 6-phosphotransferase | H(+) + ADP + myo-inositol 1,3,4,6-tetrakisphosphate(8-) <=> ATP + 1D-myo-inositol 1,3,4-trisphosphate(6-) | intracellular | 2.7.1.127, 2.7.1.134, 2.7.1.159 | LOC100194132 or LOC100282774 or LOC100282992 or LOC100194132 or LOC732818 | -
D-myo-Inositol 1,3,4-trisphosphate 1-phosphohydrolase | H2O + 1D-myo-inositol 1,3,4-trisphosphate(6-) <=> D-myo-inositol (3,4)-bisphosphate + phosphate | intracellular | 3.1.3.57 | LOC100276170 or LOC542492 | -
D-myo-Inositol-1,4-bisphosphate 1-phosphohydrolase | 1D-myo-inositol 1,4-bisphosphate(4-) + H2O <=> 1D-myo-inositol 4-phosphate(2-) + phosphate | intracellular | 3.1.3.57 | LOC100276170 or LOC542492 | -
1D-myo-inositol-3-phosphate lyase (isomerizing) | beta-D-glucose 6-phosphate(2-) <=> 1D-myo-inositol 3-phosphate(2-) | intracellular | 5.5.1.4 | LOC100037797 or LOC100384851 or LOC542540 | -
1-Phosphatidyl-D-myo-inositol inositolphosphohydrolase | H2O + a 1-phosphatidyl-1D-myo-inositol <=> 1,2-diacyl-sn-glycerol + 1D-myo-inositol 1-phosphate(2-) | intracellular | 3.1.4.3, 4.6.1.13 | LOC100280012 or LOC100285723 or LOC100384160 or LOC100384643 | -
1-Phosphatidyl-1D-myo-inositol-4,5-bisphosphate inositoltrisphosphohydrolase | H2O + 1-phosphatidyl-1D-myo-inositol 3,4-bisphosphate <=> H(+) + 1D-myo-inositol 1,4,5-trisphosphate + 1,2-diacyl-sn-glycerol | intracellular | 3.1.4.11 | LOC100136827 or LOC100191466 or LOC542162 | -
ATP:1D-myo-inositol-1,4,5-trisphosphate 6-phosphotransferase | H(+) + 1D-myo-inositol 1,4,5,6-tetrakisphosphate(8-) + ADP <=> 1D-myo-inositol 1,4,5-trisphosphate + ATP | intracellular | 2.7.1.151 | LOC100280570 | -
ATP:1-phosphatidyl-1D-myo-inositol-4-phosphate 5-phosphotransferase | H(+) + 1-phosphatidyl-1D-myo-inositol 3,4-bisphosphate + ADP <=> 1-phosphatidyl-1D-myo-inositol 4-phosphate + ATP | intracellular | 2.7.1.154, 2.7.1.68 | LOC100216938 or LOC100281652 or LOC100381628 | -
Phosphatidyl-myo-inositol-4,5-bisphosphate 4-phosphohydrolase | H2O + 1-phosphatidyl-1D-myo-inositol 3,4-bisphosphate <=> 1-phosphatidyl-1D-myo-inositol 4-phosphate + phosphate | intracellular | 3.1.3.36, 3.1.3.64 | LOC100216938 or LOC100281652 or LOC100381628 | -
ATP:1D-myo-inositol 1,3,4,5,6-pentakisphosphate 2-phosphotransferase | H(+) + 1D-myo-inositol hexakisphosphate + ADP <=> ATP + myo-inositol 1,3,4,5,6-pentakisphosphate(10-) | intracellular | 2.7.1.158 | LOC100126363 or LOC100126363 | -
ATP:1D-myo-inositol-1,4,5-trisphosphate 6-phosphotransferase | H(+) + ADP + myo-inositol 1,3,4,5,6-pentakisphosphate(10-) <=> 1D-myo-inositol 1,4,5,6-tetrakisphosphate(8-) + ATP | intracellular | 2.7.1.134, 2.7.1.151 | LOC100280570 | -
ATP:1D-myo-inositol-1,3,4,6-tetrakisphosphate 5-phosphotransferase | H(+) + ADP + myo-inositol 1,3,4,5,6-pentakisphosphate(10-) <=> ATP + myo-inositol 1,3,4,6-tetrakisphosphate(8-) | intracellular | 2.7.1.140 | LOC100280570 | -
ATP:1D-myo-inositol-3,4,5,6-tetrakisphosphate 1-phosphotransferase | H(+) + ADP + myo-inositol 1,3,4,5,6-pentakisphosphate(10-) <=> 1D-myo-inositol 3,4,5,6-tetrakisphosphate(8-) + ATP | intracellular | 2.7.1.134, 2.7.1.151 | LOC100194132 or LOC100282774 or LOC100282992 or LOC100194132 or LOC732818 | -
ATP:1-phosphatidyl-1D-myo-inositol-3-phosphate 5-phosphotransferase | H(+) + ADP + 1-phosphatidyl-1D-myo-inositol 3,5-bisphosphate <=> ATP + 1-phosphatidyl-1D-myo-inositol 5-phosphate(3-) | intracellular | 2.7.1.150 | LOC100193462 | -
3-Oxopropanoate:NAD+ oxidoreductase (decarboxylating, CoA-acetylating) | CoA + 3-oxopropanoate + NAD(+) <=> NADH(2-) + CO(2) + acetyl-CoA(4-) | intracellular | 1.2.1.-, 1.2.1.18, 1.2.1.27 | LOC100274311 | -
3-Oxopropanoate:NADP+ oxidoreductase (decarboxylating, CoA-acetylating) | CO(2) + acetyl-CoA(4-) + NADPH <=> CoA + 3-oxopropanoate + NADP(+) | intracellular | 1.2.1.-, 1.2.1.18 | LOC100274311 | -